# Cobalamin transport and metabolism - Mycolicibacillus koreensis
KEGG pathway mkr04980
Organism: Mycolicibacillus koreensis (Prokaryotes > Bacteria > Actinomycetota > Mycolicibacillus)
Genes are placed on KEGG's reference pathway by orthology. The organism may not use every step.
Class: Organismal Systems > Digestive system

Interactions and regulation (reference wiring, genes placed by orthology)
  MKOR_01610 [MMAB] activates Cob(II)alamin by binding.
  Cobamide coenzyme activates mutA/MKOR_09910 [MUT].
  Cobamide coenzyme binds MKOR_09900 [MMAA].
  MKOR_09900 [MMAA] binds mutA/MKOR_09910 [MUT].

Genes
  MKOR_01610: cob(I)yrinic acid a,c-diamide adenosyltransferase [K00798; EC 2.5.1.17]
  MKOR_09900: ATPase/protein kinase [K07588; EC 3.6.5.-]
  MKOR_09910: methylmalonyl-CoA mutase [K01847; EC 5.4.99.2]
  mutA (MKOR_09920): putative methylmalonyl-CoA mutase small subunit [K01847; EC 5.4.99.2]
  MKOR_06430: 5-methyltetrahydrofolate--homocysteine methyltransferase MetH [K00548; EC 2.1.1.13]
